Glyoxylate cycle in Aspergillus flavus NRRL3357

Class: Carbohydrate metabolism. Proteins placed by automatic annotation (unreviewed entries).

Sub-pathway: (S)-malate from isocitrate
Step 2 of 2: malate synthase (EC 2.3.3.9). Genes: F9C07_2279984 (B8NRN4)
  glyoxylate + acetyl-CoA + H2O = (S)-malate + CoA + H(+) [RHEA:18181]
